Pathway: Phenylalanine, tyrosine and tryptophan biosynthesis - Lacticaseibacillus zeae
KEGG pathway lze00400
Organism: Lacticaseibacillus zeae (Prokaryotes > Bacteria > Bacilli > Lacticaseibacillus)
Derived from the reference map by orthology, which does not show that the pathway is active here.
Class: Metabolism > Amino acid metabolism

[Reactions]
* Chorismate <=> Prephenate (R01715, EC 5.4.99.5). Catalysed by chorismate mutase: KG087_05040.
* Phenylpyruvate <=> L-Phenylalanine. L-Phenylalanine + 2-Oxoglutarate <=> Phenylpyruvate + L-Glutamate (R00694, EC 2.6.1.9). Catalysed by histidinol-phosphate aminotransferase: hisC (KG087_06865).
* 3-(4-Hydroxyphenyl)pyruvate <=> L-Tyrosine. L-Tyrosine + 2-Oxoglutarate <=> 3-(4-Hydroxyphenyl)pyruvate + L-Glutamate (R00734, EC 2.6.1.9). Catalysed by histidinol-phosphate aminotransferase: hisC.
